RNA biosynthesis > DNA-dependent RNA polymerase (Pol) complexes > Pol III catalytic components > subunit 2
Micromonas commoda, MapMan bin assignment (PLAZA 5.0)

Identifier: 15.1.3.2
Parent bin: RNA biosynthesis > DNA-dependent RNA polymerase (Pol) complexes > Pol III catalytic components

Genes assigned to this bin (1):
- MCO04G463
